Organism: Hyphomonas oceanitis SCH89. Proteins placed by automatic annotation (unreviewed entries).

Sub-pathway: L-seryl-tRNA(Sec) from L-serine and tRNA(Sec)
Step 1 of 1: serine--tRNA ligase (EC 6.1.1.11). Genes: serS (HOC_07439, A0A059G854)
  tRNA(Sec) + L-serine + ATP = L-seryl-tRNA(Sec) + AMP + diphosphate + H(+) [RHEA:42580]
  tRNA(Ser) + L-serine + ATP = L-seryl-tRNA(Ser) + AMP + diphosphate + H(+) [RHEA:12292]

Pathway: selenocysteinyl-tRNA(Sec) biosynthesis (aminoacyl-trna biosynthesis) in Hyphomonas oceanitis SCH89.
